# Polyketide sugar unit biosynthesis - Agrobacterium salinitolerans
KEGG pathway asal00523
Organism: Agrobacterium salinitolerans (Prokaryotes > Bacteria > Alphaproteobacteria > Agrobacterium)
Genes are placed on KEGG's reference pathway by orthology. The organism may not use every step.
Class: Metabolism > Metabolism of terpenoids and polyketides

[dTDP-L-Rha biosynthesis, Glc-1P => dTDP-L-Rha (module M00793, complete in this genome)]
1. D-Glucose 1-phosphate => dTDP-glucose. dTTP + D-Glucose 1-phosphate <=> Diphosphate + dTDP-glucose (R02328, EC 2.7.7.24). Catalysed by glucose-1-phosphate thymidylyltransferase: rfbA (CFBP5507_16150).
2. dTDP-glucose => dTDP-4-oxo-6-deoxy-D-glucose. dTDP-glucose <=> dTDP-4-oxo-6-deoxy-D-glucose + H2O (R06513, EC 4.2.1.46). Catalysed by dTDP-glucose 4,6-dehydratase: rfbB (CFBP5507_16140).
3. dTDP-4-oxo-6-deoxy-D-glucose <=> dTDP-4-dehydro-beta-L-rhamnose (R06514, EC 5.1.3.13). Catalysed by dTDP-4-dehydrorhamnose 3,5-epimerase: rfbC (CFBP5507_15050), rfbC (CFBP5507_16135).
4. dTDP-4-dehydro-beta-L-rhamnose => dTDP-L-rhamnose. dTDP-L-rhamnose + NADP+ <=> dTDP-4-dehydro-beta-L-rhamnose + NADPH + H+ (R02777, EC 1.1.1.133). Catalysed by dTDP-4-dehydrorhamnose reductase: rfbD (CFBP5507_16145).

[Compounds on the reference map, across all species]
D-Glucose 1-phosphate; dTDP-4-dehydro-beta-L-rhamnose; dTDP-glucose; dTDP-6-deoxy-beta-L-talose; dTDP-L-rhamnose; dTDP-4-amino-4,6-dideoxy-D-glucose; dTDP-D-glucuronate; dTDP-3,4-dioxo-2,6-dideoxy-D-glucose; dTDP-D-fucose; dTDP-4-dimethylamino-4,6-dideoxy-5-C-methyl-D-allose; dTDP-4-oxo-5-C-methyl-L-rhamnose; dTDP-4-amino-4,6-dideoxy-5-C-methyl-D-allose; dTDP-4-oxo-6-deoxy-D-glucose; dTDP-3-oxo-6-deoxy-D-glucose; dTDP-3-oxo-4,6-dideoxy-D-glucose; dTDP-3-amino-3,4,6-trideoxy-D-glucose; dTDP-D-desosamine; dTDP-6-deoxy-D-allose; dTDP-3-methyl-4-oxo-2,6-dideoxy-L-allose; dTDP-L-mycarose; Maltol; dTDP-L-megosamine; dTDP-L-olivose; dTDP-L-oleandrose; dTDP-4-oxo-2,6-dideoxy-D-glucose; dTDP-3-amino-3,6-dideoxy-D-glucose; dTDP-4-oxo-6-deoxy-D-allose; dTDP-4-oxo-2,6-dideoxy-L-mannose; dTDP-4-oxo-2,6-dideoxy-D-allose; dTDP-D-mycaminose; dTDP-3-amino-2,3,6-trideoxy-4-keto-D-glucose; dTDP-5-dimethyl-L-lyxose; dTDP-3-oxo-2,6-dideoxy-D-glucose; dTDP-2,6-dideoxy-D-kanosamine; dTDP-D-angolosamine; dTDP-4-oxo-2,3,6-trideoxy-D-glucose; dTDP-4-amino-2,3,4,6-tetradeoxy-D-glucose; dTDP-D-forosamine; dTDP-3-methyl-4-oxo-2,6-dideoxy-D-glucose; dTDP-3-amino-3,6-dideoxy-alpha-D-galactopyranose; dTDP-3-dimethylamino-3,6-dideoxy-alpha-D-galactopyranose; dTDP-3-dehydro-6-deoxy-alpha-D-galactopyranose; dTDP-3-acetamido-3,6-dideoxy-alpha-D-galactopyranose; dTDP-alpha-D-fucofuranose; dTDP-3-O-methyl-4-oxo-2,6-dideoxy-L-mannose; dTDP-3-N,N-dimethylamino-2,3,6-trideoxy-4-keto-D-glucose; dTDP-3-N,N-dimethylamino-4-oxo-2,3,6-trideoxy-L-allose; dTDP-4-hydroxyamino-4,6-dideoxy-alpha-D-glucose; dTDP-4-deoxy-4-thio-alpha-D-digitoxose; dTDP-3-O-methyl-beta-L-rhamnose; dTDP-4-oxo-alpha-D-xylose; dTDP-4-oxo-2-deoxy-alpha-D-pentos-2-ene; dTDP-4-oxo-2-deoxy-beta-L-xylose; dTDP-4-amino-2,4-dideoxy-beta-L-xylose; dTDP-4-methylamino-2,4-dideoxy-beta-L-xylose; dTDP-4-ethylamino-3-O-methyl-2,4-dideoxy-L-threo-pentopyranose; dTDP-3-methyl-4-oxo-alpha-D-ribopyranose; dTDP-madurosamine

[Modules complete in this genome]
- dTDP-L-Rha biosynthesis, Glc-1P => dTDP-L-Rha (M00793)

[Related pathways]
- Novobiocin biosynthesis; Amino sugar and nucleotide sugar metabolism; Streptomycin biosynthesis
